GMP biosynthesis in Flavobacterium pectinovorum

Class: Purine metabolism. Proteins placed by automatic annotation (unreviewed entries).

Sub-pathway: GMP from XMP (L-Gln route)
Step 1 of 1: GMP synthase (glutamine-hydrolyzing) (EC 6.3.5.2). Genes: guaA (EAH81_09995, A0A502EV76)
  XMP + L-glutamine + ATP + H2O = GMP + L-glutamate + AMP + diphosphate + 2 H(+) [RHEA:11680]
